L-threonine degradation via oxydo-reductase pathway in Gelidibacter gilvus

Class: Amino-acid degradation. Proteins placed by automatic annotation (unreviewed entries).

Sub-pathway: glycine from L-threonine
Step 2 of 2: glycine C-acetyltransferase (EC 2.3.1.29). Genes: kbl (ESZ48_01055, A0A4Q0XJH7)
  glycine + acetyl-CoA = (2S)-2-amino-3-oxobutanoate + CoA [RHEA:20736]
